Thiamine metabolism in Proteus vulgaris CSUR P1867
Subsystem of AGORA2 Proteus vulgaris CSUR P1867, a genome-scale metabolic model of Proteus vulgaris CSUR P1867, version 2.01. It holds 8 reactions and 8 genes.
Reactions are grouped by the subsystem they have in other AGORA2 strains.

1. 4-amino-5-hydroxymethyl-2-methylpyrimidine synthetase (AHMMPS)
   5-amino-1-(5-phospho-D-ribosyl)imidazole + H2O => 4-Amino-5-hydroxymethyl-2-methylpyrimidine + glycolaldehyde + 0.5 O2 + phosphate  (cytoplasm)
   Genes: Proteus_vulgaris_CSUR_P1867__.RAST.CDS.3062

2. hydroxymethylpyrimidine kinase (ATP) (HMPK1), EC 2.7.1.49
   4-Amino-5-hydroxymethyl-2-methylpyrimidine + ATP => 4-Amino-2-methyl-5-phosphomethylpyrimidine + ADP + H+  (cytoplasm)
   Genes: Proteus_vulgaris_CSUR_P1867__.RAST.CDS.2364

3. phosphomethylpyrimidine kinase (PMPK), EC 2.7.4.7
   4-Amino-2-methyl-5-phosphomethylpyrimidine + ATP => 2-Methyl-4-amino-5-hydroxymethylpyrimidine diphosphate + ADP  (cytoplasm)
   Genes: Proteus_vulgaris_CSUR_P1867__.RAST.CDS.2364

4. thiamine-phosphate diphosphorylase (TMPPP), EC 2.5.1.3
   2-Methyl-4-amino-5-hydroxymethylpyrimidine diphosphate + 4-Methyl-5-(2-phosphoethyl)-thiazole + H+ => Diphosphate + Thiamin monophosphate  (cytoplasm)
   Genes: Proteus_vulgaris_CSUR_P1867__.RAST.CDS.3063

5. thiamine-phosphate kinase (TMPK), EC 2.7.4.16
   ATP + Thiamin monophosphate => ADP + Thiamine diphosphate  (cytoplasm)
   Genes: Proteus_vulgaris_CSUR_P1867__.RAST.CDS.1633

6. 4-amino-2-methyl-5-phosphomethylpyrimidine synthetase (AMPMS2)
   5-amino-1-(5-phospho-D-ribosyl)imidazole + H2O + NAD+ => 4-Amino-2-methyl-5-phosphomethylpyrimidine + 2 Formate + 3 H+ + NADH  (cytoplasm)

7. thiazole phosphate synthesis (THZPSN)
   ATP + L-cysteine + 1-deoxy-D-xylulose 5-phosphate + L-tyrosine => 4-Hydroxy-benzyl alcohol + 4-Methyl-5-(2-phosphoethyl)-thiazole + L-alanine + AMP + CO2 + H2O + H+ + Diphosphate  (cytoplasm)
   Genes: unknown genes and Proteus_vulgaris_CSUR_P1867__.RAST.CDS.3066 and unknown gene and Proteus_vulgaris_CSUR_P1867__.RAST.CDS.3064 and Proteus_vulgaris_CSUR_P1867__.RAST.CDS.3065

8. thiamine kinase (TMK), EC 2.7.1.89
   ATP + Thiamin => ADP + H+ + Thiamin monophosphate  (cytoplasm)
   Genes: Proteus_vulgaris_CSUR_P1867__.RAST.CDS.293